Steroid biosynthesis - Caretta caretta (Loggerhead turtle)
KEGG pathway ccay00100
Organism: Caretta caretta (Loggerhead turtle) (Eukaryotes > Animals > Reptiles > Testudines)
Projected from a reference pathway through KEGG orthologs, so not all of it need apply to this organism.
Class: Metabolism > Lipid metabolism

## Cholesterol biosynthesis, FPP => cholesterol (module M00101, complete in this genome)
(1) trans,trans-Farnesyl diphosphate => Presqualene diphosphate. 2 trans,trans-Farnesyl diphosphate <=> Diphosphate + Presqualene diphosphate (R00702, EC 2.5.1.21). Catalysed by farnesyl-diphosphate farnesyltransferase: 125634701, FDFT1 (125634702).
(2) Presqualene diphosphate => Squalene. Presqualene diphosphate + NADPH + H+ <=> Diphosphate + Squalene + NADP+ (R02872, EC 2.5.1.21). Catalysed by farnesyl-diphosphate farnesyltransferase: 125634701, FDFT1.
(3) Squalene => (S)-2,3-Epoxysqualene. Squalene + Oxygen + [Reduced NADPH---hemoprotein reductase] <=> (S)-2,3-Epoxysqualene + [Oxidized NADPH---hemoprotein reductase] + H2O (R02874, EC 1.14.14.17). Catalysed by squalene monooxygenase: SQLE (125632817).
(4) (S)-2,3-Epoxysqualene <=> Lanosterol (R03199, EC 5.4.99.7). Catalysed by lanosterol synthase: LSS (125644881).
(5) Lanosterol => 4,4-Dimethyl-5alpha-cholesta-8,14,24-trien-3beta-ol. Lanosterol + 3 [Reduced NADPH---hemoprotein reductase] + 3 Oxygen <=> 4,4-Dimethyl-5alpha-cholesta-8,14,24-trien-3beta-ol + Formate + 3 [Oxidized NADPH---hemoprotein reductase] + 4 H2O (R05640, EC 1.14.14.154). Catalysed by sterol 14alpha-demethylase: CYP51A1 (125631422).
(6) 4,4-Dimethyl-5alpha-cholesta-8,14,24-trien-3beta-ol => 14-Demethyllanosterol. 14-Demethyllanosterol + NADP+ <=> 4,4-Dimethyl-5alpha-cholesta-8,14,24-trien-3beta-ol + NADPH + H+ (R05639, EC 1.3.1.70). Catalysed by Delta14-sterol reductase: TM7SF2 (125640312); Delta14-sterol reductase (lamin-B receptor): LBR (125633686).
(7) 14-Demethyllanosterol => 4alpha-Methylzymosterol-4-carboxylate. 14-Demethyllanosterol + 6 Ferrocytochrome b5 + 3 Oxygen + 6 H+ <=> 4alpha-Methylzymosterol-4-carboxylate + 6 Ferricytochrome b5 + 4 H2O (R07509, EC 1.14.18.9). Catalysed by methylsterol monooxygenase: MSMO1 (125635674).
(8) 4alpha-Methylzymosterol-4-carboxylate => 3-Keto-4-methylzymosterol. 4alpha-Methylzymosterol-4-carboxylate + NADP+ <=> 3-Keto-4-methylzymosterol + NADPH + H+ + CO2 (R07494, EC 1.1.1.170). Catalysed by sterol-4alpha-carboxylate 3-dehydrogenase (decarboxylating): NSDHL (125642633).
(9) 3-Keto-4-methylzymosterol => 4alpha-Methylzymosterol. 3-Keto-4-methylzymosterol + NADPH + H+ <=> 4alpha-Methylzymosterol + NADP+ (R07495, EC 1.1.1.270). Catalysed by 17beta-estradiol 17-dehydrogenase / 3beta-hydroxysteroid 3-dehydrogenase: HSD17B7 (125640778).
(10) 4alpha-Methylzymosterol => 4alpha-Carboxy-5alpha-cholesta-8,24-dien-3beta-ol. 4alpha-Methylzymosterol + 6 Ferrocytochrome b5 + 3 Oxygen + 6 H+ <=> 4alpha-Carboxy-5alpha-cholesta-8,24-dien-3beta-ol + 6 Ferricytochrome b5 + 4 H2O (R12403, EC 1.14.18.9). Catalysed by methylsterol monooxygenase: MSMO1.
(11) 4alpha-Carboxy-5alpha-cholesta-8,24-dien-3beta-ol => Zymosterone. 4alpha-Carboxy-5alpha-cholesta-8,24-dien-3beta-ol + NADP+ <=> Zymosterone + NADPH + H+ + CO2 (R12404, EC 1.1.1.170). Catalysed by sterol-4alpha-carboxylate 3-dehydrogenase (decarboxylating): NSDHL.
(12) Zymosterone => Zymosterol. Zymosterone + NADPH + H+ <=> Zymosterol + NADP+ (R12405, EC 1.1.1.270). Catalysed by 17beta-estradiol 17-dehydrogenase / 3beta-hydroxysteroid 3-dehydrogenase: HSD17B7.
(13) Zymosterol <=> 5alpha-Cholest-8-en-3beta-ol. Zymosterol + NADPH + H+ <=> 5alpha-Cholest-8-en-3beta-ol + NADP+ (R07498, EC 1.3.1.72). Catalysed by Delta24-sterol reductase: DHCR24 (125641412).
(14) 5alpha-Cholest-8-en-3beta-ol => Lathosterol. Lathosterol <=> 5alpha-Cholest-8-en-3beta-ol (R03353, EC 5.3.3.5). Catalysed by cholestenol Delta-isomerase: EBP (125628296).
(15) Lathosterol => 7-Dehydrocholesterol. Lathosterol + 2 Ferrocytochrome b5 + Oxygen + 2 H+ <=> 7-Dehydrocholesterol + 2 Ferricytochrome b5 + 2 H2O (R07215, EC 1.14.19.20). Catalysed by Delta7-sterol 5-desaturase: SC5D (125625513).
(16) 7-Dehydrocholesterol => Cholesterol. Cholesterol + NAD+ <=> 7-Dehydrocholesterol + NADH + H+ (R01451, EC 1.3.1.21). Catalysed by 7-dehydrocholesterol reductase: DHCR7 (125638664). Alternatively: Cholesterol + NADP+ <=> 7-Dehydrocholesterol + NADPH + H+ (R01456, EC 1.3.1.21). Catalysed by 7-dehydrocholesterol reductase: DHCR7.

## Cholecalciferol biosynthesis (module M00103, complete in this genome)
(1) 7-Dehydrocholesterol => Vitamin D3. 7-Dehydrocholesterol + hn <=> Vitamin D3 (R03311). Non-enzymatic.
(2) Vitamin D3 => Calcidiol. Calcidiol + [Oxidized NADPH---hemoprotein reductase] + H2O <=> Vitamin D3 + [Reduced NADPH---hemoprotein reductase] + Oxygen (R03611, EC 1.14.14.24). Catalysed by vitamin D 25-hydroxylase: CYP2R1 (125638148).
(3) Calcidiol => Calcitriol. Calcidiol + 2 Reduced adrenal ferredoxin + 2 H+ + Oxygen <=> Calcitriol + Oxidized adrenal ferredoxin + H2O (R03610, EC 1.14.15.18). Catalysed by calcidiol 1-monooxygenase (25-hydroxyvitamin D3 1alpha-hydroxylase): CYP27B1 (125627714).

## Further reactions
Obtusifoliol => 4alpha-Methyl-5alpha-ergosta-8,14,24(28)-trien-3beta-ol. Obtusifoliol + 3 [Reduced NADPH---hemoprotein reductase] + 3 Oxygen <=> 4alpha-Methyl-5alpha-ergosta-8,14,24(28)-trien-3beta-ol + Formate + 3 [Oxidized NADPH---hemoprotein reductase] + 4 H2O (R05731, EC 1.14.14.154). Catalysed by sterol 14alpha-demethylase: CYP51A1.
4alpha-Methyl-5alpha-ergosta-8,14,24(28)-trien-3beta-ol => 4alpha-Methylfecosterol. 4alpha-Methyl-5alpha-ergosta-8,14,24(28)-trien-3beta-ol + NADPH + H+ <=> 4alpha-Methylfecosterol + NADP+ (R07483, EC 1.3.1.70). Catalysed by Delta14-sterol reductase: TM7SF2.
4alpha-Methylfecosterol <=> 24-Methylenelophenol (R07484, EC 5.3.3.5). Catalysed by cholestenol Delta-isomerase: EBP.
Delta7-Avenasterol => 5-Dehydroavenasterol. Delta7-Avenasterol + 2 Ferrocytochrome b5 + Oxygen + 2 H+ <=> 5-Dehydroavenasterol + 2 Ferricytochrome b5 + 2 H2O (R07486, EC 1.14.19.20). Catalysed by Delta7-sterol 5-desaturase: SC5D.
5-Dehydroavenasterol <=> Isofucosterol (R07487, EC 1.3.1.21). Catalysed by 7-dehydrocholesterol reductase: DHCR7.
Isofucosterol => beta-Sitosterol. Isofucosterol + NADPH + H+ <=> beta-Sitosterol + NADP+ (R07488, EC 1.3.1.-). Catalysed by Delta24-sterol reductase: DHCR24.
Episterol => 5-Dehydroepisterol. Episterol + 2 Ferrocytochrome b5 + Oxygen + 2 H+ <=> 5-Dehydroepisterol + 2 Ferricytochrome b5 + 2 H2O (R07491, EC 1.14.19.20). Catalysed by Delta7-sterol 5-desaturase: SC5D.
5-Dehydroepisterol <=> 24-Methylenecholesterol (R07492, EC 1.3.1.21). Catalysed by 7-dehydrocholesterol reductase: DHCR7.
24-Methylenecholesterol => Campesterol. 24-Methylenecholesterol + NADPH + H+ <=> Campesterol + NADP+ (R07493, EC 1.3.1.-). Catalysed by Delta24-sterol reductase: DHCR24.
Episterol => 5,7,24(28)-Ergostatrienol. Episterol + 2 Ferrocytochrome b5 + Oxygen + 2 H+ <=> 5,7,24(28)-Ergostatrienol + 2 Ferricytochrome b5 + 2 H2O (R07505). Catalysed by Delta7-sterol 5-desaturase: SC5D.
24-Methylenecholesterol => 24-epi-Campesterol. 24-Methylenecholesterol + NADPH + H+ <=> 24-epi-Campesterol + NADP+ (R11096, EC 1.3.1.-). Catalysed by Delta24-sterol reductase: DHCR24.
Lanosterol <=> 24,25-Dihydrolanosterol. Lanosterol + NADPH + H+ <=> 24,25-Dihydrolanosterol + NADP+ (R03689, EC 1.3.1.72). Catalysed by Delta24-sterol reductase: DHCR24.
Lanosterol => 4,4-Dimethyl-5alpha-cholesta-8,14,24-trien-3beta-ol. Lanosterol + 6 Reduced ferredoxin + 6 H+ + 3 Oxygen <=> 4,4-Dimethyl-5alpha-cholesta-8,14,24-trien-3beta-ol + Formate + 6 Oxidized ferredoxin + 4 H2O (R12323, EC 1.14.15.36). Catalysed by sterol 14alpha-demethylase: CYP51A1.
14-Demethyllanosterol <=> 4,4-Dimethyl-5alpha-cholesta-8-en-3beta-ol. 14-Demethyllanosterol + NADPH + H+ <=> 4,4-Dimethyl-5alpha-cholesta-8-en-3beta-ol + NADP+ (R07499, EC 1.3.1.72). Catalysed by Delta24-sterol reductase: DHCR24.
Zymosterol <=> 5alpha-Cholesta-7,24-dien-3beta-ol (R04804, EC 5.3.3.5). Catalysed by cholestenol Delta-isomerase: EBP.
7-Dehydrodesmosterol <=> 7-Dehydrocholesterol. 7-Dehydrodesmosterol + NADPH + H+ <=> 7-Dehydrocholesterol + NADP+ (R07507, EC 1.3.1.72). Catalysed by Delta24-sterol reductase: DHCR24.
Lathosterol <=> 5alpha-Cholesta-7,24-dien-3beta-ol. Lathosterol + NADP+ <=> 5alpha-Cholesta-7,24-dien-3beta-ol + NADPH + H+ (R05703, EC 1.3.1.72). Catalysed by Delta24-sterol reductase: DHCR24.
Cholesterol <=> Desmosterol. Cholesterol + NADP+ <=> Desmosterol + H+ + NADPH (R01457, EC 1.3.1.72). Catalysed by Delta24-sterol reductase: DHCR24.
Cholesterol <=> Cholesterol ester. Acyl-CoA + Cholesterol <=> CoA + Cholesterol ester (R01461, EC 2.3.1.26). Catalysed by sterol O-acyltransferase: SOAT1 (125641194), SOAT2 (125629323).
Cholesterol ester => Cholesterol. Cholesterol ester + H2O <=> Cholesterol + Fatty acid (R01462, EC 3.1.1.13). Catalysed by lysosomal acid lipase/cholesteryl ester hydrolase: LIPA (125639639), 125639648, 125639425; bile salt-stimulated lipase: CEL (125623480).
Calcidiol => Secalciferol. Calcidiol + 2 Reduced adrenal ferredoxin + 2 H+ + Oxygen <=> Secalciferol + 2 Oxidized adrenal ferredoxin + H2O (R09516, EC 1.14.15.16). Catalysed by vitamin D3 24-hydroxylase: CYP24A1 (125622449).
Calcitriol => Calcitetrol. Calcitriol + 2 Reduced adrenal ferredoxin + 2 H+ + Oxygen <=> Calcitetrol + 2 Oxidized adrenal ferredoxin + H2O (R09515, EC 1.14.15.16). Catalysed by vitamin D3 24-hydroxylase: CYP24A1.

## Compounds on the reference map, across all species
Cholesterol; trans,trans-Farnesyl diphosphate; Squalene; (S)-2,3-Epoxysqualene; 7-Dehydrocholesterol; Lathosterol; Calcidiol; Calcitriol; Ergosterol; Lanosterol; beta-Sitosterol; Campesterol; Desmosterol; Cycloartenol; Obtusifoliol; Cycloeucalenol; Cholesterol ester; Presqualene diphosphate; 5alpha-Cholest-8-en-3beta-ol; Fecosterol; 4alpha-Methylzymosterol; 7-Dehydrodesmosterol; 14-Demethyllanosterol; 24,25-Dihydrolanosterol; Zymosterol; 5alpha-Cholesta-7,24-dien-3beta-ol; Ergosta-5,7,22,24(28)-tetraen-3beta-ol; Vitamin D2; Stigmasterol; Vitamin D3; Secalciferol; Brassicasterol; Isofucosterol; 24-Methylidenecycloartanol; 4,4-Dimethyl-5alpha-cholesta-8,14,24-trien-3beta-ol; 4alpha-Methyl-5alpha-ergosta-8,14,24(28)-trien-3beta-ol; 24-Methylenelophenol; 24-Ethylidenelophenol; 4alpha-Methylfecosterol; Episterol; 5-Dehydroepisterol; 24-Methylenecholesterol; Delta7-Avenasterol; 5-Dehydroavenasterol; 4alpha-Methylzymosterol-4-carboxylate; 3-Keto-4-methylzymosterol; 4,4-Dimethyl-5alpha-cholesta-8-en-3beta-ol; Calcitetrol; 24-epi-Campesterol; 4alpha-Carboxy-5alpha-cholesta-8,24-dien-3beta-ol; 3beta-Hydroxy-4beta,14alpha-dimethyl-9beta,19-cyclo-5alpha-ergost-24(24(1))-en-4alpha-carboxylate; 3beta-Hydroxyergosta-7,24(24(1))-dien-4alpha-carboxylate; 4alpha-Carboxy-stigmasta-7,24(24(1))-dien-3beta-ol; Cycloeucalenone; Episterone; Avenastenone; Zymosterone

## Modules complete in this genome
Cholecalciferol biosynthesis (M00103)
Cholesterol biosynthesis, FPP => cholesterol (M00101)

## Related pathways
Primary bile acid biosynthesis; Steroid hormone biosynthesis; Terpenoid backbone biosynthesis
